Organism: Pisum sativum
Source: MapMan bin assignment (PLAZA 5.0)

Genes assigned to this bin (1):
- Psat7g138800

MapMan bin: Carbohydrate metabolism > mannose metabolism > aldose 6-phosphate reductase
Identifier: 3.6.3
Parent bin: Carbohydrate metabolism > mannose metabolism
